One subsystem of EMBL GEMs Polaribacter vadi LPB0003, a genome-scale metabolic model of Polaribacter vadi LPB0003: 8 reactions and 10 genes.
The model file names no subsystems; reactions are grouped by the subsystem or pathway that their identifiers have in BiGG, VMH, KEGG or MetaCyc, so a group may be only a fragment of its pathway.

- NADP+ + D-Serine ⇌ 2-Aminomalonate semialdehyde + H+ + NADPH in the cytosol. D-serine dehydrogenase, encoded by WP_065319460.1 or WP_065320625.1.
- NADP+ + L-Serine ⇌ 2-Aminomalonate semialdehyde + H+ + NADPH in the cytosol. L-serine dehydrogenase (EC 1.1.1.276), encoded by WP_065319460.1 or WP_065320625.1.
- L-Serine + 5,6,7,8-Tetrahydrofolate ⇌ Glycine + H2O + 5,10-Methylenetetrahydrofolate in the cytosol. Glycine hydroxymethyltransferase, reversible (EC 2.1.2.1), encoded by WP_065318086.1.
- Acetyl-CoA + Glycine ⇌ L-2-Amino-3-oxobutanoate + CoA in the cytosol. Glycine C-acetyltransferase (EC 2.3.1.37), encoded by WP_065318211.1 or WP_065320091.1.
- ATP + (R)-Glycerate → D-Glycerate 2-phosphate + ADP + H+ in the cytosol. Glycerate kinase (EC 2.7.1.31), no gene assigned.
- 3-Phospho-D-glycerate + NAD+ → 3-Phosphohydroxypyruvate + H+ + NADH in the cytosol. Phosphoglycerate dehydrogenase (EC 1.1.1.95), encoded by WP_065318067.1 or WP_065318614.1 or WP_065319603.1.
- 3-Phosphohydroxypyruvate + L-Glutamate → 2-Oxoglutarate + O-Phospho-L-serine in the cytosol. Phosphoserine transaminase (EC 2.6.1.52), encoded by WP_065318066.1.
- L-Serine → Ammonium + Pyruvate in the cytosol. L-serine deaminase (EC 4.3.1.19), encoded by WP_065318637.1.

Subsystem: Glycine and Serine Metabolism